Glutathione metabolism in Alectura lathami

Class: Sulfur metabolism. Proteins placed by automatic annotation (unreviewed entries).

Member: glutathione gamma-glutamate hydrolase (EC 3.4.19.13); gamma-glutamyltransferase (EC 2.3.2.2); leukotriene-C4 hydrolase (EC 3.4.19.14). Genes: Ggt5 (ALELAT_R12279, A0A7L0WPE0)
  an S-substituted glutathione + H2O = an S-substituted L-cysteinylglycine + L-glutamate [RHEA:59468]
  an N-terminal (5-L-glutamyl)-[peptide] + an alpha-amino acid = 5-L-glutamyl amino acid + an N-terminal L-alpha-aminoacyl-[peptide] [RHEA:23904]
  glutathione + H2O = L-cysteinylglycine + L-glutamate [RHEA:28807]
  leukotriene C4 + H2O = leukotriene D4 + L-glutamate [RHEA:31563]
  S-[(2E,6E,10E)-geranylgeranyl]-L-glutathione + H2O = S-[(2E,6E,10E)-geranylgeranyl]-L-cysteinylglycine + L-glutamate [RHEA:65120]
Member: glutathione gamma-glutamate hydrolase (EC 3.4.19.13); gamma-glutamyltransferase (EC 2.3.2.2). Genes: Ggt1 (ALELAT_R10436, A0A7L0WQZ8)
  an S-substituted glutathione + H2O = an S-substituted L-cysteinylglycine + L-glutamate [RHEA:59468]
  glutathione + H2O = L-cysteinylglycine + L-glutamate [RHEA:28807]
  an N-terminal (5-L-glutamyl)-[peptide] + an alpha-amino acid = 5-L-glutamyl amino acid + an N-terminal L-alpha-aminoacyl-[peptide] [RHEA:23904]
